Aromatic amino acid biosynthesis in Snodgrassella alvi wkB2

Genome GCF_000600005.1 (Betaproteobacteria); 18 of 23 orthologous groups present.

- AroGA, 3-deoxy-D-arabino-heptulosonate 7-phosphate (DAHP) synthase (COG2876; EC 2.5.1.54): SALWKB2_RS05995 (WP_025330775.1, 285 aa)
- AroG1, 3-deoxy-D-arabino-heptulosonate 7-phosphate (DAHP) synthase (COG0722; EC 2.5.1.54): SALWKB2_RS00115 (WP_025329681.1, 351 aa)
- AroB, 3-dehydroquinate synthetase (COG0337; EC 4.2.3.4): SALWKB2_RS07445 (WP_025331042.1, 360 aa)
- AroQ, 3-dehydroquinate dehydratase (COG0757; EC 4.2.1.10): SALWKB2_RS08150 (WP_025331182.1, 152 aa)
- AroE, Shikimate 5-dehydrogenase (COG0169; EC 1.1.1.25): SALWKB2_RS03960 (WP_025330384.1, 269 aa)
- AroK, Shikimate kinase (COG0703; EC 2.7.1.71): SALWKB2_RS07440 (WP_037394431.1, 180 aa)
- AroA, 5-enolpyruvylshikimate-3-phosphate synthase (COG0128; EC 2.5.1.19): SALWKB2_RS06215 (WP_038648882.1, 437 aa)
- AroC, Chorismate synthase (COG0082; EC 4.2.3.5): SALWKB2_RS07090 (WP_025330980.1, 371 aa)
- PheA, Chorismate mutase (COG1605; EC 5.4.99.5): SALWKB2_RS00355 (WP_025329721.1, 102 aa), SALWKB2_RS09035 (WP_025331351.1, 358 aa)
- PheA2, Prephenate dehydratase (COG0077; EC 4.2.1.51): SALWKB2_RS09035 (WP_025331351.1, 358 aa)
- TyrA, Prephenate dehydrogenase (COG0287; EC 1.3.1.12): SALWKB2_RS09100 (WP_025331364.1, 287 aa)
- TrpE, Anthranilate/para-aminobenzoate synthases component I (COG0147): SALWKB2_RS01435 (WP_025329916.1, 491 aa)
- PabA, Anthranilate/para-aminobenzoate synthase component II (glutamine amidotransferase) (COG0512): SALWKB2_RS05550 (WP_025330688.1, 189 aa)
- TrpD, Anthranilate phosphoribosyltransferase glycosyltransferase domain (COG0547; EC 2.4.2.18): SALWKB2_RS05545 (WP_025330687.1, 347 aa)
- TrpF, Phosphoribosylanthranilate isomerase (COG0135; EC 5.3.1.24): SALWKB2_RS09155 (WP_025331374.1, 207 aa)
- TrpC, Indole-3-glycerol phosphate synthase (COG0134; EC 4.1.1.48): SALWKB2_RS05170 (WP_025330614.1, 262 aa)
- TrpA, Tryptophan synthase alpha chain (COG0159; EC 4.2.1.20): SALWKB2_RS09125 (WP_038649010.1, 261 aa)
- TrpB, Tryptophan synthase beta chain (COG0133; EC 4.2.1.20): SALWKB2_RS09145 (WP_025331372.1, 400 aa)
Not found in this genome: AroG2 (COG3200), AroD (COG0710), AroK2 (COG1685), AroH (COG4401), TrpB2 (COG1350)
